MapMan bin: Amino acid metabolism > biosynthesis > glutamate family > histidine > histidinol-phosphate aminotransferase
Species: Lonicera japonica
Database: MapMan bin assignment (PLAZA 5.0)
Identifier: 4.1.1.2.7
Parent bin: Amino acid metabolism > biosynthesis > glutamate family > histidine

Genes assigned to this bin (1):
- Lj3A851T66
